# Protein biosynthesis > aminoacyl-tRNA synthetase activities

Organism: Chondrus crispus
Source: MapMan bin assignment (Mercator4 X4, Ensembl Plants 39)

Protein biosynthesis > aminoacyl-tRNA synthetase activities > alanine-tRNA ligase (2):
CHC_T00008489001, CHC_T00009548001

Protein biosynthesis > aminoacyl-tRNA synthetase activities > arginine-tRNA ligase (1):
- CHC_T00010186001 (Arginyl-tRNA synthetase)

Protein biosynthesis > aminoacyl-tRNA synthetase activities > asparagine-tRNA ligase (2):
CHC_T00008849001 CHC_T00008942001

Protein biosynthesis > aminoacyl-tRNA synthetase activities > aspartate-tRNA ligase (2):
CHC_T00009433001, CHC_T00010226001

Protein biosynthesis > aminoacyl-tRNA synthetase activities > cysteine-tRNA ligase (5):
- CHC_T00002892001 (hypothetical protein)
- CHC_T00003372001 (hypothetical protein)
- CHC_T00005653001 (hypothetical protein)
- CHC_T00007034001 (hypothetical protein)
- CHC_T00009398001 (Cysteinyl-tRNA Synthetase)

Protein biosynthesis > aminoacyl-tRNA synthetase activities > glutamine-tRNA ligase (1):
- CHC_T00001673001 (hypothetical protein)

Protein biosynthesis > aminoacyl-tRNA synthetase activities > glutamate-tRNA ligase (2):
CHC_T00002361001, CHC_T00008453001

Protein biosynthesis > aminoacyl-tRNA synthetase activities > glutamyl-tRNA-dependent amidotransferase complex (3):
- CHC_T00000761001 (hypothetical protein)
- CHC_T00001336001 (hypothetical protein)
- CHC_T00009018001 (Glu-tRNA(Gln) amidotransferase subunit A)

Protein biosynthesis > aminoacyl-tRNA synthetase activities > glycine-tRNA ligase (2):
CHC_T00004794001, CHC_T00007645001

Protein biosynthesis > aminoacyl-tRNA synthetase activities > histidine-tRNA ligase (1):
- CHC_T00004806001 (hypothetical protein)

Protein biosynthesis > aminoacyl-tRNA synthetase activities > isoleucine-tRNA ligase (2):
- CHC_T00005914001 (hypothetical protein)
- CHC_T00009388001 (isoleucine--tRNA ligase, cytoplasmic)

Protein biosynthesis > aminoacyl-tRNA synthetase activities > leucine-tRNA ligase (2):
- CHC_T00004313001 (hypothetical protein)
- CHC_T00009574001 (leucine--tRNA ligase)

Protein biosynthesis > aminoacyl-tRNA synthetase activities > lysine-tRNA ligase (2):
CHC_T00008917001, CHC_T00008735001

Protein biosynthesis > aminoacyl-tRNA synthetase activities > methionine-tRNA ligase (2):
CHC_T00007020001, CHC_T00009091001

Protein biosynthesis > aminoacyl-tRNA synthetase activities > phenylalanine-tRNA ligase (1):
- CHC_T00002604001 (hypothetical protein)

Protein biosynthesis > aminoacyl-tRNA synthetase activities > phenylalanine-tRNA ligase complex (2):
- CHC_T00003422001 (hypothetical protein)
- CHC_T00009560001 (phenylalanyl-tRNA synthetase alpha chain)

Protein biosynthesis > aminoacyl-tRNA synthetase activities > proline-tRNA ligase (2):
CHC_T00008394001 CHC_T00009364001

Protein biosynthesis > aminoacyl-tRNA synthetase activities > serine-tRNA ligase (2):
- CHC_T00009366001 (serine--tRNA ligase, chloroplast or mitochondrial)
- CHC_T00009407001 (serine--tRNA ligase, cytoplasmic)

Protein biosynthesis > aminoacyl-tRNA synthetase activities > threonine-tRNA ligase (2):
CHC_T00008771001, CHC_T00009393001

Protein biosynthesis > aminoacyl-tRNA synthetase activities > tryptophan-tRNA ligase (2):
CHC_T00002342001, CHC_T00010058001

Protein biosynthesis > aminoacyl-tRNA synthetase activities > tyrosine-tRNA ligase (2):
CHC_T00009128001, CHC_T00009345001

Protein biosynthesis > aminoacyl-tRNA synthetase activities > valine-tRNA ligase (2):
CHC_T00001234001, CHC_T00005897001

Identifier: 17.2
Parent bin: Protein biosynthesis
Child terms with annotated genes: Protein biosynthesis > aminoacyl-tRNA synthetase activities > alanine-tRNA ligase (2); Protein biosynthesis > aminoacyl-tRNA synthetase activities > arginine-tRNA ligase (1); Protein biosynthesis > aminoacyl-tRNA synthetase activities > asparagine-tRNA ligase (2); Protein biosynthesis > aminoacyl-tRNA synthetase activities > aspartate-tRNA ligase (2); Protein biosynthesis > aminoacyl-tRNA synthetase activities > cysteine-tRNA ligase (5); Protein biosynthesis > aminoacyl-tRNA synthetase activities > glutamine-tRNA ligase (1); Protein biosynthesis > aminoacyl-tRNA synthetase activities > glutamate-tRNA ligase (2); Protein biosynthesis > aminoacyl-tRNA synthetase activities > glutamyl-tRNA-dependent amidotransferase complex (3); Protein biosynthesis > aminoacyl-tRNA synthetase activities > glycine-tRNA ligase (2); Protein biosynthesis > aminoacyl-tRNA synthetase activities > histidine-tRNA ligase (1); Protein biosynthesis > aminoacyl-tRNA synthetase activities > isoleucine-tRNA ligase (2); Protein biosynthesis > aminoacyl-tRNA synthetase activities > leucine-tRNA ligase (2); Protein biosynthesis > aminoacyl-tRNA synthetase activities > lysine-tRNA ligase (2); Protein biosynthesis > aminoacyl-tRNA synthetase activities > methionine-tRNA ligase (2); Protein biosynthesis > aminoacyl-tRNA synthetase activities > phenylalanine-tRNA ligase (1); Protein biosynthesis > aminoacyl-tRNA synthetase activities > phenylalanine-tRNA ligase complex (2); Protein biosynthesis > aminoacyl-tRNA synthetase activities > proline-tRNA ligase (2); Protein biosynthesis > aminoacyl-tRNA synthetase activities > serine-tRNA ligase (2); Protein biosynthesis > aminoacyl-tRNA synthetase activities > threonine-tRNA ligase (2); Protein biosynthesis > aminoacyl-tRNA synthetase activities > tryptophan-tRNA ligase (2); Protein biosynthesis > aminoacyl-tRNA synthetase activities > tyrosine-tRNA ligase (2); Protein biosynthesis > aminoacyl-tRNA synthetase activities > valine-tRNA ligase (2)
